Clusters of the STRING functional association network
Organism: Corchorus capsularis

Ribulose-bisphosphate carboxylase activity, and Ribulose bisphosphate carboxylase, small subunit: CCACVL1_18078, CCACVL1_13126, CCACVL1_13127, CCACVL1_13125, CCACVL1_12486, CCACVL1_03310, CCACVL1_00982, CCACVL1_00959, CCACVL1_00848, CCACVL1_00666, CCACVL1_00555
Ribulose-bisphosphate carboxylase activity, and Ribulose bisphosphate carboxylase, small subunit: CCACVL1_18078, CCACVL1_13127, CCACVL1_12486, CCACVL1_00982, CCACVL1_00959, CCACVL1_00555
Ribulose-1,5-bisphosphate carboxylase small subunit, and Ribulose-bisphosphate carboxylase activity: CCACVL1_13126, CCACVL1_13125, CCACVL1_03310, CCACVL1_00848, CCACVL1_00666
Mixed, incl. Biosynthesis of DHA-derived SPMs, and Choline metabolic process: CCACVL1_29214, CCACVL1_28108, CCACVL1_28107, CCACVL1_28109, CCACVL1_27944, CCACVL1_26170, CCACVL1_24631, CCACVL1_24632, CCACVL1_23365, CCACVL1_21543, CCACVL1_21507, CCACVL1_20364, CCACVL1_19630, CCACVL1_18737, CCACVL1_18458, CCACVL1_16839, CCACVL1_15640, CCACVL1_15639, CCACVL1_14966, CCACVL1_14713, CCACVL1_13692, CCACVL1_09804, CCACVL1_09802, CCACVL1_09320, CCACVL1_08655, CCACVL1_06489, CCACVL1_05296, CCACVL1_03192, CCACVL1_01747, CCACVL1_01629
Mixed, incl. Choline metabolic process, and Epoxide hydrolase-like: CCACVL1_29214, CCACVL1_28108, CCACVL1_28107, CCACVL1_28109, CCACVL1_27944, CCACVL1_24631, CCACVL1_21543, CCACVL1_21507, CCACVL1_20364, CCACVL1_19630, CCACVL1_18737, CCACVL1_18458, CCACVL1_16839, CCACVL1_15640, CCACVL1_14966, CCACVL1_14713, CCACVL1_13692, CCACVL1_09804, CCACVL1_09802, CCACVL1_06489, CCACVL1_05296, CCACVL1_01747, CCACVL1_01629
Mixed, incl. Choline metabolic process, and GMC oxidoreductase: CCACVL1_29214, CCACVL1_28107, CCACVL1_28109, CCACVL1_27944, CCACVL1_24631, CCACVL1_21507, CCACVL1_20364, CCACVL1_19630, CCACVL1_18737, CCACVL1_18458, CCACVL1_14966, CCACVL1_14713, CCACVL1_13692, CCACVL1_09804, CCACVL1_06489, CCACVL1_05296, CCACVL1_01747, CCACVL1_01629
Choline metabolic process, and GMC oxidoreductase: CCACVL1_29214, CCACVL1_28109, CCACVL1_27944, CCACVL1_21507, CCACVL1_19630, CCACVL1_18458, CCACVL1_14966, CCACVL1_14713, CCACVL1_13692, CCACVL1_09804, CCACVL1_01747, CCACVL1_01629
Choline metabolic process, and Glucose-methanol-choline oxidoreductase: CCACVL1_29214, CCACVL1_21507, CCACVL1_19630, CCACVL1_14966, CCACVL1_14713, CCACVL1_01747, CCACVL1_01629
Pterin 4 alpha carbinolamine dehydratase, and Short-chain dehydrogenase/reductase, conserved site: CCACVL1_26834, CCACVL1_26566, CCACVL1_23648, CCACVL1_16930, CCACVL1_10112, CCACVL1_06284, CCACVL1_05821
Mixed, incl. Positive regulation of telomerase activity, and DEAD/DEAH box helicase: CCACVL1_25699, CCACVL1_20217, CCACVL1_19067, CCACVL1_18963, CCACVL1_18897, CCACVL1_18896, CCACVL1_18839, CCACVL1_15065, CCACVL1_04944, CCACVL1_01938
Mixed, incl. Oxidoreductase Oye-like, and Pheophorbide a oxygenase: CCACVL1_30953, CCACVL1_28407, CCACVL1_27677, CCACVL1_27279, CCACVL1_26360, CCACVL1_26024, CCACVL1_24805, CCACVL1_24636, CCACVL1_24078, CCACVL1_23736, CCACVL1_23430, CCACVL1_23380, CCACVL1_21992, CCACVL1_21002, CCACVL1_20714, CCACVL1_19800, CCACVL1_19325, CCACVL1_18098, CCACVL1_17316, CCACVL1_16890, CCACVL1_16325, CCACVL1_16327, CCACVL1_16326, CCACVL1_15134, CCACVL1_14923, CCACVL1_14921, CCACVL1_13156, CCACVL1_13022, CCACVL1_12785, CCACVL1_12646, CCACVL1_12647, CCACVL1_12648, CCACVL1_11615, CCACVL1_11480, CCACVL1_11413, CCACVL1_10832, CCACVL1_10054, CCACVL1_10053, CCACVL1_10052, CCACVL1_10055, CCACVL1_09158, CCACVL1_07934, CCACVL1_07710, CCACVL1_07463, CCACVL1_05885, CCACVL1_05284, CCACVL1_05254, CCACVL1_04856, CCACVL1_04091, CCACVL1_02629, CCACVL1_02630
Mixed, incl. Oxidoreductase Oye-like, and Ferredoxin [2Fe-2S], plant: CCACVL1_30953, CCACVL1_27279, CCACVL1_26024, CCACVL1_23736, CCACVL1_23380, CCACVL1_21992, CCACVL1_20714, CCACVL1_19800, CCACVL1_16890, CCACVL1_16325, CCACVL1_16327, CCACVL1_16326, CCACVL1_15134, CCACVL1_13156, CCACVL1_12785, CCACVL1_12646, CCACVL1_12647, CCACVL1_12648, CCACVL1_11480, CCACVL1_11413, CCACVL1_10054, CCACVL1_10053, CCACVL1_10052, CCACVL1_10055, CCACVL1_09158, CCACVL1_07463, CCACVL1_05885, CCACVL1_05284, CCACVL1_05254, CCACVL1_02629, CCACVL1_02630
Mixed, incl. Positive regulation of telomerase activity, and DEAD/DEAH box helicase: CCACVL1_20217, CCACVL1_19067, CCACVL1_15065, CCACVL1_04944, CCACVL1_01938
Mixed, incl. Ferredoxin [2Fe-2S], plant, and Pheophorbide a oxygenase: CCACVL1_30953, CCACVL1_27279, CCACVL1_26024, CCACVL1_23736, CCACVL1_23380, CCACVL1_21992, CCACVL1_19800, CCACVL1_16890, CCACVL1_15134, CCACVL1_12785, CCACVL1_12646, CCACVL1_12647, CCACVL1_12648, CCACVL1_11480, CCACVL1_10052, CCACVL1_05885, CCACVL1_05284, CCACVL1_05254
Ferredoxin [2Fe-2S], plant, and ferredoxin-NADP+ reductase activity: CCACVL1_30953, CCACVL1_27279, CCACVL1_26024, CCACVL1_23736, CCACVL1_23380, CCACVL1_19800, CCACVL1_16890, CCACVL1_15134, CCACVL1_12785, CCACVL1_12647, CCACVL1_11480, CCACVL1_05284, CCACVL1_05254
Ferredoxin [2Fe-2S], plant, and Oxidoreductase activity, acting on a sulfur group of donors, iron-sulfur protein as acceptor: CCACVL1_30953, CCACVL1_23736, CCACVL1_19800, CCACVL1_15134, CCACVL1_12785, CCACVL1_11480
NADH:flavin oxidoreductase / NADH oxidase family, and Allene oxide cyclase: CCACVL1_20714, CCACVL1_16325, CCACVL1_16327, CCACVL1_13156, CCACVL1_11413, CCACVL1_10053, CCACVL1_09158, CCACVL1_07463, CCACVL1_02629, CCACVL1_02630
NADH:flavin oxidoreductase / NADH oxidase family, and AMP-binding enzyme C-terminal domain: CCACVL1_20714, CCACVL1_10053, CCACVL1_09158, CCACVL1_02629, CCACVL1_02630
Mixed, incl. Chlorophyll catabolic process, and Chlorophyllase: CCACVL1_28407, CCACVL1_27677, CCACVL1_26360, CCACVL1_24805, CCACVL1_24636, CCACVL1_24078, CCACVL1_23430, CCACVL1_21002, CCACVL1_19325, CCACVL1_18098, CCACVL1_17316, CCACVL1_14923, CCACVL1_14921, CCACVL1_13022, CCACVL1_11615, CCACVL1_10832, CCACVL1_07934, CCACVL1_07710, CCACVL1_04856, CCACVL1_04091
Chlorophyllase, and Chlorophyll metabolic process: CCACVL1_28407, CCACVL1_27677, CCACVL1_24805, CCACVL1_24636, CCACVL1_23430, CCACVL1_18098, CCACVL1_17316, CCACVL1_14923, CCACVL1_14921, CCACVL1_13022, CCACVL1_07934, CCACVL1_07710, CCACVL1_04856, CCACVL1_04091
Mixed, incl. Staygreen protein, and Chlorophyll(ide) b reductase activity: CCACVL1_24805, CCACVL1_18098, CCACVL1_17316, CCACVL1_14921, CCACVL1_07934, CCACVL1_07710, CCACVL1_04856
Chlorophyll catabolic process: CCACVL1_26360, CCACVL1_24078, CCACVL1_19325, CCACVL1_11615, CCACVL1_10832
Mixed, incl. Endonucleolytic cleavage in 5-ETS of tricistronic rRNA transcript (SSU-rRNA, 5.8S rRNA, LSU-rRNA), and RNA recognition motif domain, eukaryote: CCACVL1_25699, CCACVL1_18963, CCACVL1_18897, CCACVL1_18896, CCACVL1_18839
Mixed, incl. Zinc-binding dehydrogenase, and Formation of xylulose-5-phosphate: CCACVL1_30920, CCACVL1_30367, CCACVL1_30012, CCACVL1_29412, CCACVL1_27727, CCACVL1_27473, CCACVL1_26637, CCACVL1_26638, CCACVL1_26440, CCACVL1_25952, CCACVL1_25950, CCACVL1_25988, CCACVL1_25948, CCACVL1_25968, CCACVL1_24569, CCACVL1_23877, CCACVL1_23701, CCACVL1_22743, CCACVL1_22550, CCACVL1_19972, CCACVL1_17726, CCACVL1_17735, CCACVL1_17474, CCACVL1_15326, CCACVL1_15327, CCACVL1_15407, CCACVL1_14982, CCACVL1_14758, CCACVL1_14704, CCACVL1_14358, CCACVL1_14098, CCACVL1_13330, CCACVL1_10538, CCACVL1_10482, CCACVL1_09389, CCACVL1_09104, CCACVL1_09101, CCACVL1_07823, CCACVL1_07049, CCACVL1_05977, CCACVL1_05966, CCACVL1_05546, CCACVL1_05526, CCACVL1_04387, CCACVL1_03900, CCACVL1_03104, CCACVL1_02637, CCACVL1_02638, CCACVL1_02330, CCACVL1_01727, CCACVL1_01725, CCACVL1_01728, CCACVL1_01726, CCACVL1_01729, CCACVL1_01605, CCACVL1_01522, CCACVL1_00508
Mixed, incl. Formaldehyde metabolic process, and Formation of xylulose-5-phosphate: CCACVL1_30920, CCACVL1_30367, CCACVL1_30012, CCACVL1_29412, CCACVL1_27727, CCACVL1_27473, CCACVL1_26637, CCACVL1_26440, CCACVL1_25952, CCACVL1_25950, CCACVL1_25988, CCACVL1_25948, CCACVL1_25968, CCACVL1_23877, CCACVL1_23701, CCACVL1_22743, CCACVL1_19972, CCACVL1_17735, CCACVL1_15326, CCACVL1_15327, CCACVL1_14758, CCACVL1_14704, CCACVL1_14358, CCACVL1_14098, CCACVL1_13330, CCACVL1_10538, CCACVL1_10482, CCACVL1_09389, CCACVL1_07823, CCACVL1_07049, CCACVL1_05977, CCACVL1_05966, CCACVL1_05546, CCACVL1_04387, CCACVL1_03104, CCACVL1_02637, CCACVL1_02638, CCACVL1_02330, CCACVL1_01727, CCACVL1_01728, CCACVL1_01605, CCACVL1_00508
Formaldehyde metabolic process, and Aldo/keto reductase, conserved site: CCACVL1_30920, CCACVL1_30367, CCACVL1_30012, CCACVL1_29412, CCACVL1_27727, CCACVL1_27473, CCACVL1_25968, CCACVL1_23877, CCACVL1_23701, CCACVL1_19972, CCACVL1_15326, CCACVL1_15327, CCACVL1_14704, CCACVL1_13330, CCACVL1_10538, CCACVL1_10482, CCACVL1_09389, CCACVL1_07823, CCACVL1_07049, CCACVL1_05977, CCACVL1_02637, CCACVL1_02638
Formaldehyde metabolic process, and Aldo/keto reductase, conserved site: CCACVL1_30920, CCACVL1_30367, CCACVL1_30012, CCACVL1_29412, CCACVL1_23877, CCACVL1_23701, CCACVL1_19972, CCACVL1_14704, CCACVL1_13330, CCACVL1_10538, CCACVL1_10482, CCACVL1_09389, CCACVL1_07823, CCACVL1_07049, CCACVL1_05977, CCACVL1_02637, CCACVL1_02638
Formaldehyde metabolic process, and Aldo/keto reductase, conserved site: CCACVL1_30920, CCACVL1_30012, CCACVL1_29412, CCACVL1_23877, CCACVL1_14704, CCACVL1_13330, CCACVL1_10538, CCACVL1_10482, CCACVL1_07823, CCACVL1_05977, CCACVL1_02637, CCACVL1_02638
Aldo/keto reductase, conserved site, and 3-chloroallyl aldehyde dehydrogenase activity: CCACVL1_29412, CCACVL1_23877, CCACVL1_14704, CCACVL1_10538, CCACVL1_07823
Formaldehyde metabolic process: CCACVL1_30920, CCACVL1_30012, CCACVL1_13330, CCACVL1_05977, CCACVL1_02638
Mixed, incl. Formation of xylulose-5-phosphate, and Cinnamyl alcohol dehydrogenase-like: CCACVL1_26637, CCACVL1_26440, CCACVL1_25952, CCACVL1_17735, CCACVL1_14758, CCACVL1_14358, CCACVL1_14098, CCACVL1_05966, CCACVL1_05546, CCACVL1_04387, CCACVL1_03104, CCACVL1_02330, CCACVL1_01727, CCACVL1_01728, CCACVL1_01605, CCACVL1_00508
Formation of xylulose-5-phosphate, and 2,4-dienoyl-CoA reductase (NADPH) activity: CCACVL1_17735, CCACVL1_14358, CCACVL1_14098, CCACVL1_05546, CCACVL1_04387, CCACVL1_03104, CCACVL1_02330, CCACVL1_01727, CCACVL1_01605, CCACVL1_00508
Formation of xylulose-5-phosphate: CCACVL1_17735, CCACVL1_14098, CCACVL1_04387, CCACVL1_02330, CCACVL1_01605
Sinapyl alcohol dehydrogenase activity, and Plant peroxidase: CCACVL1_26638, CCACVL1_24569, CCACVL1_17726, CCACVL1_15407, CCACVL1_14982, CCACVL1_09104, CCACVL1_09101, CCACVL1_05526, CCACVL1_03900, CCACVL1_01726, CCACVL1_01522
Sinapyl alcohol dehydrogenase activity, and Peroxidases heam-ligand binding site: CCACVL1_24569, CCACVL1_14982, CCACVL1_09101, CCACVL1_05526, CCACVL1_03900
Small-subunit processome, and Dip2/Utp12 Family: CCACVL1_30882, CCACVL1_30715, CCACVL1_30275, CCACVL1_30245, CCACVL1_29887, CCACVL1_29542, CCACVL1_29207, CCACVL1_28667, CCACVL1_28642, CCACVL1_28524, CCACVL1_27931, CCACVL1_27928, CCACVL1_26992, CCACVL1_26892, CCACVL1_24495, CCACVL1_23917, CCACVL1_23792, CCACVL1_23379, CCACVL1_22193, CCACVL1_22226, CCACVL1_22026, CCACVL1_21812, CCACVL1_21718, CCACVL1_21728, CCACVL1_20007, CCACVL1_18085, CCACVL1_17503, CCACVL1_17232, CCACVL1_17163, CCACVL1_16836, CCACVL1_16107, CCACVL1_15984, CCACVL1_15780, CCACVL1_14813, CCACVL1_14790, CCACVL1_12840, CCACVL1_12612, CCACVL1_12177, CCACVL1_11469, CCACVL1_11032, CCACVL1_10485, CCACVL1_10432, CCACVL1_08593, CCACVL1_08339, CCACVL1_08061, CCACVL1_08039, CCACVL1_07959, CCACVL1_07224, CCACVL1_06908, CCACVL1_06445, CCACVL1_06188, CCACVL1_05919, CCACVL1_05774, CCACVL1_05773, CCACVL1_05492, CCACVL1_05016, CCACVL1_03968, CCACVL1_01477, CCACVL1_00298, CCACVL1_00156
Fatty acid biosynthesis: CCACVL1_30596, CCACVL1_29700, CCACVL1_29581, CCACVL1_29578, CCACVL1_27985, CCACVL1_27986, CCACVL1_26141, CCACVL1_25741, CCACVL1_25429, CCACVL1_24837, CCACVL1_24782, CCACVL1_24738, CCACVL1_23668, CCACVL1_22764, CCACVL1_22092, CCACVL1_20719, CCACVL1_16252, CCACVL1_13454, CCACVL1_13301, CCACVL1_12735, CCACVL1_12061, CCACVL1_11315, CCACVL1_10965, CCACVL1_09396, CCACVL1_09012, CCACVL1_06949, CCACVL1_06097, CCACVL1_01673
Fatty acid biosynthesis: CCACVL1_30596, CCACVL1_29700, CCACVL1_29581, CCACVL1_29578, CCACVL1_27985, CCACVL1_27986, CCACVL1_25741, CCACVL1_25429, CCACVL1_24837, CCACVL1_24782, CCACVL1_24738, CCACVL1_23668, CCACVL1_22764, CCACVL1_22092, CCACVL1_20719, CCACVL1_16252, CCACVL1_13454, CCACVL1_12735, CCACVL1_11315, CCACVL1_10965, CCACVL1_09396, CCACVL1_06097, CCACVL1_01673
Long-chain fatty acid-CoA ligase activity, and Acyl-[acyl-carrier-protein] hydrolase FATA/B: CCACVL1_29581, CCACVL1_29578, CCACVL1_27986, CCACVL1_24837, CCACVL1_24782, CCACVL1_24738, CCACVL1_23668, CCACVL1_22764, CCACVL1_22092, CCACVL1_20719, CCACVL1_16252, CCACVL1_13454, CCACVL1_10965, CCACVL1_09396, CCACVL1_01673
Long-chain fatty acid-CoA ligase activity, and Acyl-[acyl-carrier-protein] hydrolase FATA/B: CCACVL1_29581, CCACVL1_24782, CCACVL1_23668, CCACVL1_22764, CCACVL1_22092, CCACVL1_20719, CCACVL1_16252, CCACVL1_13454, CCACVL1_10965, CCACVL1_09396
